phaeogem Schizocladia ischiensis: pentose phosphate pathway (partial)
Organism: Schizocladia ischiensis
3 reactions and 9 genes.

- D-ribulose 5-phosphate ⇌ D-xylulose 5-phosphate in the cytosol. D-Ribulose-5-phosphate 3-epimerase, encoded by (S_ischiensis_contig21_6252_1) or (S_ischiensis_contig3_9624_1) or (S_ischiensis_contig53_15050_1).
- D-sedoheptulose 7-phosphate + D-glyceraldehyde 3-phosphate ⇌ D-ribose 5-phosphate + D-xylulose 5-phosphate in the cytosol. Sedoheptulose-7-phosphate:D-glyceraldehyde-3-phosphate, encoded by (S_ischiensis_contig19_5143_1) or (S_ischiensis_contig46_13417_1) or (S_ischiensis_contig1_878_1) or (S_ischiensis_contig43_12961_1) or (S_ischiensis_contig74_18811_1) or (S_ischiensis_contig74_18812_1).
- D-erythrose 4-phosphate + D-xylulose 5-phosphate ⇌ β-D-fructofuranose 6-phosphate + D-glyceraldehyde 3-phosphate in the cytosol. D-Fructose 6-phosphate:D-glyceraldehyde-3-phosphate glycolaldehyde transferase, encoded by (S_ischiensis_contig74_18811_1) or (S_ischiensis_contig43_12961_1) or (S_ischiensis_contig1_878_1) or (S_ischiensis_contig19_5143_1) or (S_ischiensis_contig74_18812_1) or (S_ischiensis_contig46_13417_1).

Genes: S_ischiensis_contig19_5143_1, S_ischiensis_contig46_13417_1, S_ischiensis_contig1_878_1, S_ischiensis_contig43_12961_1, S_ischiensis_contig74_18811_1, S_ischiensis_contig74_18812_1, S_ischiensis_contig21_6252_1, S_ischiensis_contig3_9624_1, S_ischiensis_contig53_15050_1